Organism: Homo sapiens. Proteins placed by automatic annotation (unreviewed entries).

Member: medium-chain acyl-CoA dehydrogenase (EC 1.3.8.7). Genes: B4DWX6, B7Z9I1
  hexanoyl-CoA + oxidized [electron-transfer flavoprotein] + H(+) = (2E)-hexenoyl-CoA + reduced [electron-transfer flavoprotein] [RHEA:43464]
  oxidized [electron-transfer flavoprotein] + hexadecanoyl-CoA + H(+) = (2E)-hexadecenoyl-CoA + reduced [electron-transfer flavoprotein] [RHEA:43448]
  tetradecanoyl-CoA + oxidized [electron-transfer flavoprotein] + H(+) = (2E)-tetradecenoyl-CoA + reduced [electron-transfer flavoprotein] [RHEA:47316]
  dodecanoyl-CoA + oxidized [electron-transfer flavoprotein] + H(+) = (2E)-dodecenoyl-CoA + reduced [electron-transfer flavoprotein] [RHEA:47296]
  a medium-chain 2,3-saturated fatty acyl-CoA + oxidized [electron-transfer flavoprotein] + H(+) = a medium-chain (2E)-enoyl-CoA + reduced [electron-transfer flavoprotein] [RHEA:14477]
  pentanoyl-CoA + oxidized [electron-transfer flavoprotein] + H(+) = (2E)-pentenoyl-CoA + reduced [electron-transfer flavoprotein] [RHEA:43456]
  decanoyl-CoA + oxidized [electron-transfer flavoprotein] + H(+) = (2E)-decenoyl-CoA + reduced [electron-transfer flavoprotein] [RHEA:48176]
  octanoyl-CoA + oxidized [electron-transfer flavoprotein] + H(+) = (2E)-octenoyl-CoA + reduced [electron-transfer flavoprotein] [RHEA:48180]
Member: medium-chain acyl-CoA dehydrogenase (EC 1.3.8.7). Genes: DKFZp686M24262 (Q5HYG7), ACADM (Q5T4U5)
  hexanoyl-CoA + oxidized [electron-transfer flavoprotein] + H(+) = (2E)-hexenoyl-CoA + reduced [electron-transfer flavoprotein] [RHEA:43464]
  tetradecanoyl-CoA + oxidized [electron-transfer flavoprotein] + H(+) = (2E)-tetradecenoyl-CoA + reduced [electron-transfer flavoprotein] [RHEA:47316]
  oxidized [electron-transfer flavoprotein] + hexadecanoyl-CoA + H(+) = (2E)-hexadecenoyl-CoA + reduced [electron-transfer flavoprotein] [RHEA:43448]
  dodecanoyl-CoA + oxidized [electron-transfer flavoprotein] + H(+) = (2E)-dodecenoyl-CoA + reduced [electron-transfer flavoprotein] [RHEA:47296]
  a medium-chain 2,3-saturated fatty acyl-CoA + oxidized [electron-transfer flavoprotein] + H(+) = a medium-chain (2E)-enoyl-CoA + reduced [electron-transfer flavoprotein] [RHEA:14477]
  pentanoyl-CoA + oxidized [electron-transfer flavoprotein] + H(+) = (2E)-pentenoyl-CoA + reduced [electron-transfer flavoprotein] [RHEA:43456]
  decanoyl-CoA + oxidized [electron-transfer flavoprotein] + H(+) = (2E)-decenoyl-CoA + reduced [electron-transfer flavoprotein] [RHEA:48176]
  octanoyl-CoA + oxidized [electron-transfer flavoprotein] + H(+) = (2E)-octenoyl-CoA + reduced [electron-transfer flavoprotein] [RHEA:48180]

Pathway: mitochondrial fatty acid beta-oxidation (lipid metabolism) in Homo sapiens.
